Gut microbiome atlas model msp_1062: Propanoate metabolism
Organism: unclassified Oscillibacter (metagenomic species pangenome msp_1062)
6 reactions.
The model file names no subsystems; reactions are grouped by the subsystem or pathway that their identifiers have in BiGG, VMH, KEGG or MetaCyc, so a group may be only a fragment of its pathway.

reaction | equation | compartment | EC | gene rule | PMID
rxn00289: (2S,3R)-3-Hydroxybutane-1,2,3-tricarboxylate pyruvate-lyase | Methylisocitrate -> Pyruvate + Succinate | cytosol | 4.1.3.30 | - | -
rxn00741: 2-Hydroxybutyrate:NAD+ oxidoreductase | NADH + H+ + 2-Oxobutyrate -> NAD + 2-Hydroxybutyrate | cytosol | 1.1.1.27 | - | -
rxn00748: Glycerone-phosphate phospho-lyase | Glycerone-phosphate -> Phosphate + H+ + 2-Oxopropanal | cytosol | 4.2.3.3 | - | -
rxn00670: acetyl-CoA:phosphate acetyltransferase | Phosphate + H+ + Propionyl-CoA <-> CoA + Propionyl phosphate | cytosol | 2.3.1.8 | - | -
rxn00985: ATP:acetate phosphotransferase | ADP + Propionyl phosphate -> ATP + H+ + Propionate | cytosol | 2.7.2.1, 2.7.2.15 | - | -
rxn01056: Acetyl-CoA:propanoate CoA-transferase | Propionate + Lactoyl-CoA <-> Propionyl-CoA + L-Lactate | cytosol | 2.8.3.1 | - | -